Pathway: Steroid degradation - Mucilaginibacter ginsenosidivorax
KEGG pathway mgk00984
Organism: Mucilaginibacter ginsenosidivorax (Prokaryotes > Bacteria > Bacteroidota > Mucilaginibacter)
Projected from a reference pathway through KEGG orthologs, so not all of it need apply to this organism.
Class: Metabolism > Xenobiotics biodegradation and metabolism

[Reactions]
- 3-[(3aS,4S,5R,7aS)-5-Hydroxy-7a-methyl-1-oxooctahydro-1H-inden-4-yl]-3-oxopropanoyl-CoA => Acetyl-CoA + (3aS,4S,5R,7aS)-5-Hydroxy-7a-methyl-1-oxooctahydro-1H-indene-4-carboxyl-CoA. 3-[(3aS,4S,5R,7aS)-5-Hydroxy-7a-methyl-1-oxooctahydro-1H-inden-4-yl]-3-oxopropanoyl-CoA + CoA <=> (3aS,4S,5R,7aS)-5-Hydroxy-7a-methyl-1-oxooctahydro-1H-indene-4-carboxyl-CoA + Acetyl-CoA (R13479, EC 2.3.1.16). Catalysed by acetyl-CoA acyltransferase: FSB76_27565.
- 9-Carboxy-6-methyl-3,7-dioxononanoyl-CoA => Acetyl-CoA + 7-Carboxy-4-methyl-5-oxoheptanoyl-CoA. 9-Carboxy-6-methyl-3,7-dioxononanoyl-CoA + CoA <=> 7-Carboxy-4-methyl-5-oxoheptanoyl-CoA + Acetyl-CoA (R13483, EC 2.3.1.16). Catalysed by acetyl-CoA acyltransferase: FSB76_27565.
- 3,24-Dioxocholest-4-en-26-oyl-CoA => Propanoyl-CoA + 3-Oxochol-4-en-24-oyl-CoA. 3,24-Dioxocholest-4-en-26-oyl-CoA + CoA <=> 3-Oxochol-4-en-24-oyl-CoA + Propanoyl-CoA (R13467, EC 2.3.1.16). Catalysed by acetyl-CoA acyltransferase: FSB76_27565.
- 3,22-Dioxochol-4-en-24-oyl-CoA => Acetyl-CoA + 3-Oxopregnene-20-carboxyl-CoA. 3,22-Dioxochol-4-en-24-oyl-CoA + CoA <=> 3-Oxopregnene-20-carboxyl-CoA + Acetyl-CoA (R13471, EC 2.3.1.16). Catalysed by acetyl-CoA acyltransferase: FSB76_27565.
